MapMan bin: RNA biosynthesis > transcriptional regulation > transcription factor (GRAS)
Species: Zostera marina
Database: MapMan bin assignment (PLAZA 5.0)
Identifier: 15.5.12
Parent bin: RNA biosynthesis > transcriptional regulation

Genes assigned to this bin (26):
- Zosma03g02600
- Zosma04g20250
- Zosma02g17560
- Zosma06g21950
- Zosma03g29150
- Zosma02g17170
- Zosma06g03650
- Zosma03g12030
- Zosma06g01510
- Zosma01g40370
- Zosma06g20030
- Zosma03g30300
- Zosma13g00070
- Zosma05g10780
- Zosma06g02660
- Zosma03g02290
- Zosma03g31640
- Zosma06g22970
- Zosma01g01420
- Zosma05g07440
- Zosma02g21100
- Zosma06g14840
- Zosma04g04030
- Zosma05g18020
- Zosma06g26880
- Zosma06g08170
